Organism: Fragaria vesca
Source: MapMan bin assignment (PLAZA 5.0)

Polypeptide (12):
FvH4_2g38490, FvH4_5g14950, FvH4_2g38500, FvH4_1g28731, FvH4_2g38480, FvH4_6g50260, FvH4_2g33410, FvH4_1g11830, FvH4_2g04680, FvH4_4g35060, FvH4_4g16460, FvH4_6g48590

MapMan bin: Phytohormone action > signalling peptides > CRP (cysteine-rich-peptide) category > GASA/GAST-peptide activity
Identifier: 11.10.2.1
Parent bin: Phytohormone action > signalling peptides > CRP (cysteine-rich-peptide) category
Child terms with annotated genes: Phytohormone action > signalling peptides > CRP (cysteine-rich-peptide) category > GASA/GAST-peptide activity > GASA-precursor polypeptide (12)
